# Phytohormone action > strigolactone > perception and signal transduction > signal transducer (MAX2)

Organism: Setaria italica
Source: MapMan bin assignment (PLAZA 5.0)

Genes assigned to this bin (1):
- Seita.4G070400

Identifier: 11.9.2.2
Parent bin: Phytohormone action > strigolactone > perception and signal transduction
